Organism: Digitaria exilis
Source: MapMan bin assignment (PLAZA 5.0)

Genes assigned to this bin (4):
Dexi2A01G0034340, Dexi2B01G0033050, Dexi9A01G0034450, Dexi9B01G0033200

MapMan bin: Protein biosynthesis > ribosome biogenesis > small ribosomal subunit (SSU) > SSU processome > pre-40S ribosomal subunit nuclear export > export factor (Ltv1)
Identifier: 17.1.3.2.2.1
Parent bin: Protein biosynthesis > ribosome biogenesis > small ribosomal subunit (SSU) > SSU processome > pre-40S ribosomal subunit nuclear export
